Pyruvate oxidation in Slackia heliotrinireducens DSM 20476

Genome GCF_000023885.1 (Actinomycetota); 6 of 10 orthologous groups present.

- AceF, Pyruvate/2-oxoglutarate dehydrogenase complex, dihydrolipoamide acyltransferase (E2) component (COG0508; EC 2.3.1.12): SHEL_RS06780 (WP_012798506.1, 564 aa)
  N(6)-[(R)-dihydrolipoyl]-L-lysyl-[protein] + acetyl-CoA = N(6)-[(R)-S(8)-acetyldihydrolipoyl]-L-lysyl-[protein] + CoA
- PorA, Pyruvate:ferredoxin oxidoreductase or related 2-oxoacid:ferredoxin oxidoreductase, alpha subunit (COG0674; EC 1.2.7.1): SHEL_RS04165 (WP_012798006.1, 1197 aa), SHEL_RS08610 (WP_012798880.1, 354 aa)
  2 oxidized [2Fe-2S]-[ferredoxin] + pyruvate + CoA = 2 reduced [2Fe-2S]-[ferredoxin] + acetyl-CoA + CO2 + H(+)
- PorB, Pyruvate:ferredoxin oxidoreductase or related 2-oxoacid:ferredoxin oxidoreductase, beta subunit (COG1013; EC 1.2.7.1): SHEL_RS04165 (WP_012798006.1, 1197 aa), SHEL_RS08615 (WP_012798881.1, 301 aa)
  2 oxidized [2Fe-2S]-[ferredoxin] + pyruvate + CoA = 2 reduced [2Fe-2S]-[ferredoxin] + acetyl-CoA + CO2 + H(+)
- PorG, Pyruvate:ferredoxin oxidoreductase or related 2-oxoacid:ferredoxin oxidoreductase, gamma subunit (COG1014; EC 1.2.7.1): SHEL_RS04165 (WP_012798006.1, 1197 aa), SHEL_RS06600 (WP_012798471.1, 196 aa), SHEL_RS08620 (WP_012798882.1, 177 aa), SHEL_RS13535 (WP_012799843.1, 198 aa)
  2 oxidized [2Fe-2S]-[ferredoxin] + pyruvate + CoA = 2 reduced [2Fe-2S]-[ferredoxin] + acetyl-CoA + CO2 + H(+)
- PorD, Pyruvate:ferredoxin oxidoreductase or related 2-oxoacid:ferredoxin oxidoreductase, delta subunit (COG1144; EC 1.2.7.1): SHEL_RS04165 (WP_012798006.1, 1197 aa), SHEL_RS04815 (WP_012798124.1, 356 aa)
  2 oxidized [2Fe-2S]-[ferredoxin] + pyruvate + CoA = 2 reduced [2Fe-2S]-[ferredoxin] + acetyl-CoA + CO2 + H(+)
- PflD, Pyruvate-formate lyase (COG1882; EC 2.3.1.54): SHEL_RS08535 (WP_012798865.1, 789 aa)
  formate + acetyl-CoA = pyruvate + CoA
Not found in this genome: AcoB (COG0022), AcoA (COG1071), AceE (COG2609), PDC1 (COG3961)
